# Cell cycle organisation > mitosis and meiosis > meiotic recombination > meiotic double strand break initiation > meiotic topoisomerase-VI complex > accessory component MIDGET

Organism: Olea europaea
Source: MapMan bin assignment (PLAZA 5.0)

Genes assigned to this bin (1):
- Oeu010718.2

Identifier: 13.3.5.2.1.3
Parent bin: Cell cycle organisation > mitosis and meiosis > meiotic recombination > meiotic double strand break initiation > meiotic topoisomerase-VI complex
